Organism: Dictyostelium discoideum. Proteins placed by automatic annotation (unreviewed entries).

Sub-pathway: L-methionine from S-methyl-5-thio-alpha-D-ribose 1-phosphate
Step 1 of 6: S-methyl-5-thioribose-1-phosphate isomerase (EC 5.3.1.23). Genes: DDB_G0283309 (Q54R90)
  5-(methylsulfanyl)-alpha-D-ribose 1-phosphate = 5-(methylsulfanyl)-D-ribulose 1-phosphate [RHEA:19989]

Pathway: L-methionine biosynthesis via salvage pathway (amino-acid biosynthesis) in Dictyostelium discoideum.
